# Polyketide sugar unit biosynthesis - Mycobacterium intracellulare MOTT-02
KEGG pathway mit00523
Organism: Mycobacterium intracellulare MOTT-02 (Prokaryotes > Bacteria > Actinomycetota > Mycobacterium)
Derived from the reference map by orthology, which does not show that the pathway is active here.
Class: Metabolism > Metabolism of terpenoids and polyketides

dTDP-L-Rha biosynthesis, Glc-1P => dTDP-L-Rha (module M00793, complete in this genome):
(1) D-Glucose 1-phosphate => dTDP-glucose. dTTP + D-Glucose 1-phosphate <=> Diphosphate + dTDP-glucose (R02328, EC 2.7.7.24). Catalysed by glucose-1-phosphate thymidylyltransferase: OCO_47240.
(2) dTDP-glucose => dTDP-4-oxo-6-deoxy-D-glucose. dTDP-glucose <=> dTDP-4-oxo-6-deoxy-D-glucose + H2O (R06513, EC 4.2.1.46). Catalysed by dTDP-glucose 4,6-dehydratase: OCO_42970, OCO_46480.
(3) dTDP-4-oxo-6-deoxy-D-glucose <=> dTDP-4-dehydro-beta-L-rhamnose (R06514, EC 5.1.3.13). Catalysed by dTDP-4-dehydrorhamnose 3,5-epimerase: OCO_10200, OCO_31060, OCO_42980.
(4) dTDP-4-dehydro-beta-L-rhamnose => dTDP-L-rhamnose. dTDP-L-rhamnose + NADP+ <=> dTDP-4-dehydro-beta-L-rhamnose + NADPH + H+ (R02777, EC 1.1.1.133). Catalysed by dTDP-4-dehydrorhamnose reductase: OCO_40890.

Further reactions:
  dTDP-6-deoxy-beta-L-talose <=> dTDP-L-rhamnose (R10279, EC 5.1.3.25). Catalysed by dTDP-L-rhamnose 4-epimerase: OCO_44950, OCO_31220.

Modules complete in this genome:
  dTDP-L-Rha biosynthesis, Glc-1P => dTDP-L-Rha (M00793)
